Lysine degradation - Kluyvera intermedia
KEGG pathway kie00310
Organism: Kluyvera intermedia (Prokaryotes > Bacteria > Enterobacteria > Kluyvera)
Projected from a reference pathway through KEGG orthologs, so not all of it need apply to this organism.
Class: Metabolism > Amino acid metabolism

Lysine degradation, bacteria, L-lysine => succinate (module M00956, partly present)
1. L-Lysine => Cadaverine. L-Lysine <=> Cadaverine + CO2 (R00462, EC 4.1.1.18). Catalysed by lysine decarboxylase: ldcC (NCTC12125_02837).
2. Cadaverine => 5-Aminopentanal. Cadaverine + 2-Oxoglutarate <=> 5-Aminopentanal + L-Glutamate (R12214, EC 2.6.1.82). Catalysed by putrescine aminotransferase: patA (NCTC12125_04542).
3. 5-Aminopentanal => 5-Aminopentanoate. 5-Aminopentanal + NAD+ + H2O <=> 5-Aminopentanoate + NADH + H+ (R12215, EC 1.2.1.19). Catalysed by aminobutyraldehyde dehydrogenase: prr_1 (NCTC12125_01425).
4. 5-Aminopentanoate <=> 5-Oxopentanoate. Reaction R02274. No gene is listed for this step.
5. 5-Oxopentanoate <=> Glutarate. 5-Oxopentanoate + NAD+ + H2O <=> Glutarate + NADH + H+ (R02401, EC 1.2.1.20). Catalysed by succinate-semialdehyde dehydrogenase / glutarate-semialdehyde dehydrogenase: gabD (NCTC12125_04395), sad_2 (NCTC12125_03124).
6. Glutarate + 2-Oxoglutarate => (S)-2-Hydroxyglutarate + Succinate. Reaction R12216. No gene is listed for this step.
7. (S)-2-Hydroxyglutarate => 2-Oxoglutarate. Reaction R12217. No gene is listed for this step.

Further reactions
* Crotonoyl-CoA => (S)-3-Hydroxybutanoyl-CoA. (S)-3-Hydroxybutanoyl-CoA <=> Crotonoyl-CoA + H2O (R03026, EC 4.2.1.17). Catalysed by enoyl-CoA hydratase: echA8_2 (NCTC12125_01348); 3-hydroxyacyl-CoA dehydrogenase / enoyl-CoA hydratase / 3-hydroxybutyryl-CoA epimerase: fadJ (NCTC12125_00335); 3-hydroxyacyl-CoA dehydrogenase / enoyl-CoA hydratase / 3-hydroxybutyryl-CoA epimerase / enoyl-CoA isomerase: fadB (NCTC12125_03550).
* (S)-3-Hydroxybutanoyl-CoA <=> Acetoacetyl-CoA. (S)-3-Hydroxybutanoyl-CoA + NAD+ <=> Acetoacetyl-CoA + NADH + H+ (R01975, EC 1.1.1.35). Catalysed by 3-hydroxyacyl-CoA dehydrogenase / enoyl-CoA hydratase / 3-hydroxybutyryl-CoA epimerase: fadJ; 3-hydroxyacyl-CoA dehydrogenase / enoyl-CoA hydratase / 3-hydroxybutyryl-CoA epimerase / enoyl-CoA isomerase: fadB.
* Acetoacetyl-CoA => Acetyl-CoA. 2 Acetyl-CoA <=> CoA + Acetoacetyl-CoA (R00238, EC 2.3.1.9). Catalysed by acetyl-CoA C-acetyltransferase: thlA (NCTC12125_04809).
* L-Lysine <=> D-Lysine (R00460, EC 5.1.1.10). Catalysed by amino-acid racemase: ygeA (NCTC12125_04824).
* Delta1-Piperideine-2-carboxylate => L-Pipecolate. L-Pipecolate + NADP+ <=> Delta1-Piperideine-2-carboxylate + NADPH + H+ (R02203, EC 1.5.1.21). Catalysed by delta1-piperideine-2-carboxylate reductase: ybiC (NCTC12125_03109).
* 2-Oxoadipate => (R)-2-Hydroxyglutarate. 2-Oxoadipate + Oxygen <=> (R)-2-Hydroxyglutarate + CO2 (R13011, EC 1.13.11.93). Catalysed by 2-oxoadipate dioxygenase/decarboxylase: NCTC12125_01236.
* [Dihydrolipoyllysine-residue succinyltransferase] S-glutaryldihydrolipoyllysine => Glutaryl-CoA. Glutaryl-CoA + Enzyme N6-(dihydrolipoyl)lysine <=> CoA + [Dihydrolipoyllysine-residue succinyltransferase] S-glutaryldihydrolipoyllysine (R02571, EC 2.3.1.61). Catalysed by 2-oxoglutarate dehydrogenase E2 component (dihydrolipoamide succinyltransferase): sucB (NCTC12125_02264).
* Enzyme N6-(dihydrolipoyl)lysine => Enzyme N6-(lipoyl)lysine. Enzyme N6-(dihydrolipoyl)lysine + NAD+ <=> Enzyme N6-(lipoyl)lysine + NADH + H+ (R07618, EC 1.8.1.4). Catalysed by dihydrolipoyl dehydrogenase: lpdA (NCTC12125_02917).
